Exchange and demand reactions in Pseudomonas xinjiangensis NRRL B 51270
Subsystem of EMBL GEMs Pseudomonas xinjiangensis NRRL B 51270, a genome-scale metabolic model of Pseudomonas xinjiangensis NRRL B 51270. It holds 188 reactions.

Boundary reactions, extracellular space, both ways: D-Glucose; H2O; 1,4-alpha-D-glucan; H+; 2-Phosphoglycolate; 3,4-Dihydroxybenzoate; L-Leucine; L-alanine-D-glutamate-meso-2,6-diaminoheptanedioate; 4-Hydroxybenzoate; 4-Hydroxyphenylacetaldehyde; L-Alanine; 4-Hydroxy-L-threonine; Chloride; L-alanine-D-glutamate-meso-2,6-diaminoheptanedioate-D-alanine; L-Arabinose; 4-Aminobutanoate; Acetoacetate; Acetaldehyde; Acetate; Choline; 4-Amino-4-deoxy-L-arabinose modified core oligosaccharide lipid A; Cis-Aconitate; Phosphate; O-Acetyl-L-serine; Ammonium; Adenine; Acetamide; Agmatine; L-Malate; D-Alanyl-D-alanine; L-Asparagine; L-Cysteine; D-Alanine; L-Glutamine; Glycine; L-Serine; L-Threonine; L-Arginine; Cys-Gly; Maltose; N-Acetyl-D-glucosamine(anhydrous)N-Acetylmuramic acid; D Arabinose; Fe3+; L-Lysine; Ornithine; Arsenite; Arsenate; Potassium; L-Proline; Beta-Alanine; Methanol; Butyrate (n-C4:0); Benzoate; Calcium; 1,5-Diaminopentane; Choline sulfate; N,N'-diacetylchitobiose; Citrate; Magnesium; Mn2+; Co2+; Zinc; Succinate; Formate; Cold adapted KDO(2)-lipid (A); Oxalate; CO2; Cu2+; Cu+; O2; L-Glutamate; Cytidine; Decanoate (n-C10:0); Dodecanoate (n-C12:0); D-Lactate; Dimethyl sulfide; Dimethyl sulfoxide; D-Serine; (enterobacterial common antigen)x4 core oligosaccharide lipid A; D-Galacturonate; Hexadecanoate (n-C16:0); Hexadecenoate (n-C16:1); Octadecanoate (n-C18:0); Octadecenoate (n-C18:1); Tetradecanoate (n-C14:0); Ethanolamine; Ethanesulfonate; Ethanol; H2; Formaldehyde; Fe2+; Fe(III)dicitrate; Enterochelin; Fe-enterobactin; Ferroxamine; Ferroxamine minus Fe(3); D-Fructose; Fumarate; Sn-Glycero-3-phosphocholine; Sn-Glycero-3-phosphoethanolamine; Glycerophosphoglycerol; Sn-Glycero-3-phospho-1-inositol; Glycerophosphoserine; D-Galactose; Beta D-Galactose; Reduced glutathione; D-Gluconate; D-Glucuronate; Glycerol 3-phosphate; Glycine betaine; Glycerol 2-phosphate; Glycolate; Glycogen; Glycerol; Hydrogen peroxide; Guanine; Hydrogen sulfide; L-Histidine; L-Homoserine; 4-Hydroxyphenylacetate; Hypoxanthine; Hexanoate (n-C6:0); Taurine; Isobutyrate; Isocitrate; L-Isoleucine; Indole; Myo-Inositol; Isethionic acid; KDO(2)-lipid IV(A); Lactose; KDO(2)-lipid (A); L-Methionine; Molybdate; Undecaprenyl diphosphate; Methanesulfonate; Nitrous oxide; Nicotinate; NMN; Nitrite; N Ribosylnicotinamide C11H15N2O5; Nitrate; Nitric oxide; Octanoate (n-C8:0); Phenylacetaldehyde; Phenylacetic acid; (R)-Pantothenate; Propionate (n-C3:0); Phenylpropanoate; L-Prolinylglycine.
Boundary reactions, extracellular space, both ways: Putrescine; Pyruvate; Quinate; Sulfate; Urate; L-Tyrosine; L-Valine; Spermidine; Urea; Salmochelin-S4-Fe-III; Salmochelin-S4; D-Sorbitol; Sulfite; Sulfur; Sucrose; D-tartrate; Tetrathionate; Thymidine; Trimethylamine; Trimethylamine N-oxide; Toluene; Trehalose; Thiosulfate; Tetradecenoate (n-C14:1); Tyramine; Undecaprenyl phosphate; Uracil; Xanthine; Xanthosine.
Boundary reactions, cytosol, leaves the system: 2-Octaprenyl-6-hydroxyphenol; P-Cresol; 4-Hydroxy-benzyl alcohol; 5'-deoxyribose; Aminoacetaldehyde; Bis-molybdopterin guanine dinucleotide; Heme O; Lipoate (protein bound); Siroheme.